A KEGG organism pathway
Organism: Agrobacterium radiobacter (Prokaryotes > Bacteria > Alphaproteobacteria > Agrobacterium)
Genes are placed on KEGG's reference pathway by orthology. The organism may not use every step.
Only part of this genome's gene assignments is listed here.

Genes:
- petA (ACN9MK_09480): ubiquinol-cytochrome c reductase iron-sulfur subunit [K00411; EC 7.1.1.8]
- rocF (ACN9MK_18125): arginase [K01476; EC 3.5.3.1]
- odc2 (ACN9MK_22930): ornithine decarboxylase [K01581; EC 4.1.1.17]

This pathway is Efferocytosis - Agrobacterium radiobacter.
KEGG pathway arai04148
Class: Cellular Processes > Transport and catabolism
